Pathway: Valine, leucine and isoleucine degradation - Porphyromonas cangingivalis
KEGG pathway pcag00280
Organism: Porphyromonas cangingivalis (Prokaryotes > Bacteria > Bacteroidota > Porphyromonas)
Derived from the reference map by orthology, which does not show that the pathway is active here.
Class: Metabolism > Amino acid metabolism

## Propanoyl-CoA metabolism, propanoyl-CoA => succinyl-CoA (module M00741, partly present)
Step 1: Propanoyl-CoA => (S)-Methylmalonyl-CoA. Reaction R01859. No gene is listed for this step.
Step 2: (S)-Methylmalonyl-CoA <=> (R)-Methylmalonyl-CoA. (R)-Methylmalonyl-CoA <=> (S)-Methylmalonyl-CoA (R02765, EC 5.1.99.1). Catalysed by methylmalonyl-CoA/ethylmalonyl-CoA epimerase: NCTC12856_00118.
Step 3: (R)-Methylmalonyl-CoA <=> Succinyl-CoA (R00833, EC 5.4.99.2). Catalysed by methylmalonyl-CoA mutase: mutB (NCTC12856_00098), scpA (NCTC12856_00099).

## Further reactions
L-Leucine <=> 4-Methyl-2-oxopentanoate. L-Leucine + 2-Oxoglutarate <=> 4-Methyl-2-oxopentanoate + L-Glutamate (R01090, EC 2.6.1.42). Catalysed by branched-chain amino acid aminotransferase: ilvE (NCTC12856_00686).
Enzyme N6-(dihydrolipoyl)lysine => Enzyme N6-(lipoyl)lysine. Enzyme N6-(dihydrolipoyl)lysine + NAD+ <=> Enzyme N6-(lipoyl)lysine + NADH + H+ (R07618, EC 1.8.1.4). Catalysed by dihydrolipoyl dehydrogenase: lpd (NCTC12856_00578).
(S)-2-Methylbutanoyl-CoA => 2-Methylbut-2-enoyl-CoA. (S)-2-Methylbutanoyl-CoA + Acceptor <=> 2-Methylbut-2-enoyl-CoA + Reduced acceptor (R03172, EC 1.3.8.1). Catalysed by butyryl-CoA dehydrogenase: NCTC12856_01343.
Acetyl-CoA <=> Acetoacetyl-CoA. 2 Acetyl-CoA <=> CoA + Acetoacetyl-CoA (R00238, EC 2.3.1.9). Catalysed by acetyl-CoA C-acetyltransferase: thlA (NCTC12856_01011).
2-Methylpropanoyl-CoA => 2-Methylprop-2-enoyl-CoA. 2-Methylpropanoyl-CoA + Acceptor <=> 2-Methylprop-2-enoyl-CoA + Reduced acceptor (R02661, EC 1.3.8.1). Catalysed by butyryl-CoA dehydrogenase: NCTC12856_01343.
L-Valine <=> 3-Methyl-2-oxobutanoic acid. L-Valine + 2-Oxoglutarate <=> 3-Methyl-2-oxobutanoic acid + L-Glutamate (R01214, EC 2.6.1.42). Catalysed by branched-chain amino acid aminotransferase: ilvE.
L-Isoleucine <=> (S)-3-Methyl-2-oxopentanoic acid. L-Isoleucine + 2-Oxoglutarate <=> (S)-3-Methyl-2-oxopentanoic acid + L-Glutamate (R02199, EC 2.6.1.42). Catalysed by branched-chain amino acid aminotransferase: ilvE.
